Organism: Acidovorax kalamii. Proteins placed by automatic annotation (unreviewed entries).

Sub-pathway: L-seryl-tRNA(Sec) from L-serine and tRNA(Sec)
Step 1 of 1: serine--tRNA ligase (EC 6.1.1.11). Genes: serS (CBY09_19585, A0A235EGS4)
  tRNA(Sec) + L-serine + ATP = L-seryl-tRNA(Sec) + AMP + diphosphate + H(+) [RHEA:42580]
  tRNA(Ser) + L-serine + ATP = L-seryl-tRNA(Ser) + AMP + diphosphate + H(+) [RHEA:12292]

Pathway: selenocysteinyl-tRNA(Sec) biosynthesis (aminoacyl-trna biosynthesis) in Acidovorax kalamii.
